Pathway: Pyrimidine metabolism - Botrytis cinerea (gray mold)
KEGG pathway bfu00240
Organism: Botrytis cinerea (gray mold) (Eukaryotes > Fungi > Ascomycetes > Leotiomycetes)
The steps and any description are KEGG's general ones. This genome's genes are matched to them by orthology.
Class: Metabolism > Nucleotide metabolism

Pyrimidine deoxyribonucleotide biosynthesis, UDP => dTTP (module M00938, complete in this genome):
(1) UDP => dUDP. dUDP + Thioredoxin disulfide + H2O <=> Thioredoxin + UDP (R02018, EC 1.17.4.1). Catalysed by ribonucleoside-diphosphate reductase subunit M1: BCIN_04g06740; ribonucleoside-diphosphate reductase subunit M2: BCIN_08g01360.
(2) dUDP <=> dUTP. ATP + dUDP <=> ADP + dUTP (R02331, EC 2.7.4.6). Catalysed by nucleoside-diphosphate kinase: Bcynk1 (BCIN_02g01060).
(3) dUTP => dUMP. dUTP + H2O <=> dUMP + Diphosphate (R02100, EC 3.6.1.23). Catalysed by dUTP diphosphatase: Bcdut1 (BCIN_01g06340).
(4) dUMP => dTMP. dUMP + 5,10-Methylenetetrahydrofolate <=> Dihydrofolate + dTMP (R02101, EC 2.1.1.45). Catalysed by thymidylate synthase: BCIN_12g02550.
(5) dTMP => dTDP. ATP + dTMP <=> ADP + dTDP (R02094, EC 2.7.4.9). Catalysed by dTMP kinase: Bccdc8 (BCIN_02g03820).
(6) dTDP <=> dTTP. ATP + dTDP <=> ADP + dTTP (R02093, EC 2.7.4.6). Catalysed by nucleoside-diphosphate kinase: Bcynk1.

Pyrimidine ribonucleotide biosynthesis, UMP => UDP/UTP,CDP/CTP (module M00052, complete in this genome):
(1) UMP <=> UDP. ATP + UMP <=> ADP + UDP (R00158, EC 2.7.4.14). Catalysed by UMP-CMP kinase: BCIN_01g09550, BCIN_14g02310.
(2) UDP <=> UTP. ATP + UDP <=> ADP + UTP (R00156, EC 2.7.4.6). Catalysed by nucleoside-diphosphate kinase: Bcynk1.
(3) UTP => CTP. ATP + UTP + Ammonia <=> ADP + Orthophosphate + CTP (R00571, EC 6.3.4.2). Catalysed by CTP synthase: BCIN_07g05890. Alternatively: ATP + UTP + L-Glutamine + H2O <=> ADP + Orthophosphate + CTP + L-Glutamate (R00573, EC 6.3.4.2). Catalysed by CTP synthase: BCIN_07g05890.
(4) CTP <=> CDP. ATP + CDP <=> ADP + CTP (R00570, EC 2.7.4.6). Catalysed by nucleoside-diphosphate kinase: Bcynk1.

Deoxyribonucleotide biosynthesis, ADP/GDP/CDP/UDP => dATP/dGTP/dCTP/dUTP (module M00053, complete in this genome):
(1) ADP => dADP. dADP + Thioredoxin disulfide + H2O <=> Thioredoxin + ADP (R02017, EC 1.17.4.1). Catalysed by ribonucleoside-diphosphate reductase subunit M1: BCIN_04g06740; ribonucleoside-diphosphate reductase subunit M2: BCIN_08g01360.
(2) dADP => dATP. ATP + dADP <=> ADP + dATP (R01137, EC 2.7.4.6). Catalysed by nucleoside-diphosphate kinase: Bcynk1.
(3) New starting compound: GDP => dGDP. dGDP + Thioredoxin disulfide + H2O <=> GDP + Thioredoxin (R02019, EC 1.17.4.1). Catalysed by ribonucleoside-diphosphate reductase subunit M1: BCIN_04g06740; ribonucleoside-diphosphate reductase subunit M2: BCIN_08g01360.
(4) dGDP => dGTP. ATP + dGDP <=> ADP + dGTP (R01857, EC 2.7.4.6). Catalysed by nucleoside-diphosphate kinase: Bcynk1.
(5) New starting compound: CDP => dCDP. dCDP + Thioredoxin disulfide + H2O <=> Thioredoxin + CDP (R02024, EC 1.17.4.1). Catalysed by ribonucleoside-diphosphate reductase subunit M1: BCIN_04g06740; ribonucleoside-diphosphate reductase subunit M2: BCIN_08g01360.
(6) dCDP <=> dCTP. ATP + dCDP <=> ADP + dCTP (R02326, EC 2.7.4.6). Catalysed by nucleoside-diphosphate kinase: Bcynk1.
(7) New starting compound: UDP => dUDP. Reaction R02018 (BCIN_04g06740, BCIN_08g01360), as in step 1 of module M00938.
(8) dUDP <=> dUTP. Reaction R02331 (Bcynk1), as in step 2 of module M00938.

De novo pyrimidine biosynthesis, glutamine (+ PRPP) => UMP (module M00051, partly present):
(1) L-Glutamine => Carbamoyl phosphate. 2 ATP + L-Glutamine + HCO3- + H2O <=> 2 ADP + Orthophosphate + L-Glutamate + Carbamoyl phosphate (R00575, EC 6.3.5.5). Catalysed by carbamoyl-phosphate synthase large subunit: Bccpa2 (BCIN_01g05550); carbamoyl-phosphate synthase small subunit: BccarA (BCIN_01g06930); carbamoyl-phosphate synthase / aspartate carbamoyltransferase: BCIN_12g04860.
(2) Carbamoyl phosphate => N-Carbamoyl-L-aspartate. Carbamoyl phosphate + L-Aspartate <=> Orthophosphate + N-Carbamoyl-L-aspartate (R01397, EC 2.1.3.2). Catalysed by carbamoyl-phosphate synthase / aspartate carbamoyltransferase: BCIN_12g04860.
(3) N-Carbamoyl-L-aspartate <=> (S)-Dihydroorotate. (S)-Dihydroorotate + H2O <=> N-Carbamoyl-L-aspartate (R01993, EC 3.5.2.3). Catalysed by dihydroorotase: Bcura4 (BCIN_04g05500).
(4) (S)-Dihydroorotate <=> Orotate. (S)-Dihydroorotate + Fumarate <=> Orotate + Succinate (R01867, EC 1.3.98.1). Catalysed by dihydroorotate dehydrogenase (fumarate): Bcura1 (BCIN_16g04110). Alternatively: (S)-Dihydroorotate + Quinone <=> Orotate + Hydroquinone (R01868, EC 1.3.5.2). Catalysed by dihydroorotate dehydrogenase: BCIN_15g04150.
(5) Orotate + 5-Phospho-alpha-D-ribose 1-diphosphate <=> Orotidine 5'-phosphate. Orotidine 5'-phosphate + Diphosphate <=> Orotate + 5-Phospho-alpha-D-ribose 1-diphosphate (R01870, EC 2.4.2.10). Catalysed by orotate phosphoribosyltransferase: BCIN_07g01590; uridine monophosphate synthetase: Bcura3 (BCIN_03g06560).
(6) Orotidine 5'-phosphate => UMP. Orotidine 5'-phosphate <=> UMP + CO2 (R00965, EC 4.1.1.23). Catalysed by uridine monophosphate synthetase: Bcura3.

Further reactions:
3-Oxopropanoate => 3-Hydroxypropanoate. 3-Hydroxypropanoate + NADP+ <=> 3-Oxopropanoate + NADPH + H+ (R09289, EC 1.1.1.-). Catalysed by 3-hydroxy acid dehydrogenase / malonic semialdehyde reductase: BCIN_12g05190.
Uracil => UMP. UMP + Diphosphate <=> Uracil + 5-Phospho-alpha-D-ribose 1-diphosphate (R00966, EC 2.4.2.9). Catalysed by uracil phosphoribosyltransferase: BCIN_08g02430, Bcfur1 (BCIN_03g06220).
Uridine => UMP. ATP + Uridine <=> ADP + UMP (R00964, EC 2.7.1.48). Catalysed by uridine kinase: BCIN_12g03720.
Uracil <=> Pseudouridine 5'-phosphate. Uracil + D-Ribose 5-phosphate <=> Pseudouridine 5'-phosphate + H2O (R01055, EC 4.2.1.70). Catalysed by pseudouridylate synthase / pseudouridine kinase: BCIN_07g02520.
Uridine => UMP. UTP + Uridine <=> UDP + UMP (R00967). Catalysed by uridine kinase: BCIN_12g03720.
Uridine => UMP. GTP + Uridine <=> GDP + UMP (R00968, EC 2.7.1.48). Catalysed by uridine kinase: BCIN_12g03720.
Uridine => UMP. ITP + Uridine <=> IDP + UMP (R00970). Catalysed by uridine kinase: BCIN_12g03720.
Uridine => Uracil. Uridine + H2O <=> Uracil + D-Ribose (R01080, EC 3.2.2.3). Catalysed by uridine nucleosidase: Bcurh1 (BCIN_03g08350).
Uridine => UMP. dGTP + Uridine <=> dGDP + UMP (R01880). Catalysed by uridine kinase: BCIN_12g03720.
Uridine => UMP. dTTP + Uridine <=> dTDP + UMP (R02097). Catalysed by uridine kinase: BCIN_12g03720.
Uridine => UMP. dCTP + Uridine <=> dCDP + UMP (R02327). Catalysed by uridine kinase: BCIN_12g03720.
Uridine => UMP. dUTP + Uridine <=> dUDP + UMP (R02332). Catalysed by uridine kinase: BCIN_12g03720.
UDP => UMP. UDP + H2O <=> UMP + Orthophosphate (R00155, EC 3.6.1.5). Catalysed by Golgi apyrase: BCIN_12g02700.
dUMP => dUDP. ATP + dUMP <=> ADP + dUDP (R02098, EC 2.7.4.9). Catalysed by dTMP kinase: Bccdc8.
dUMP => Deoxyuridine. dUMP + H2O <=> Deoxyuridine + Orthophosphate (R02102, EC 3.1.3.89). Catalysed by 5'-deoxynucleotidase: BCIN_15g04370.
dTMP => Thymidine. dTMP + H2O <=> Thymidine + Orthophosphate (R01569, EC 3.1.3.89). Catalysed by 5'-deoxynucleotidase: BCIN_15g04370.
dTDP => dTMP. dTDP + H2O <=> dTMP + Orthophosphate (R02092, EC 3.6.1.5). Catalysed by Golgi apyrase: BCIN_12g02700.
dTTP => dTDP. dTTP + H2O <=> dTDP + Orthophosphate (R02095, EC 3.6.1.5). Catalysed by Golgi apyrase: BCIN_12g02700.
dTTP => dTMP. dTTP + H2O <=> dTMP + Diphosphate (R11323, EC 3.6.1.-). Catalysed by nucleoside triphosphate pyrophosphatase: BCIN_05g01740.
UTP => UDP. UTP + H2O <=> UDP + Orthophosphate (R00159, EC 3.6.1.5). Catalysed by Golgi apyrase: BCIN_12g02700.
UTP => UMP. UTP + H2O <=> UMP + Diphosphate (R00662, EC 3.6.1.-). Catalysed by nucleoside triphosphate pyrophosphatase: BCIN_05g01740.
CTP => CMP. CTP + H2O <=> CMP + Diphosphate (R00515, EC 3.6.1.-). Catalysed by nucleoside triphosphate pyrophosphatase: BCIN_05g01740.
Cytosine => Uracil. Cytosine + H2O <=> Uracil + Ammonia (R00974, EC 3.5.4.1). Catalysed by cytosine/creatinine deaminase: Bcfcy1 (BCIN_06g06290).
Cytidine => CMP. ATP + Cytidine <=> ADP + CMP (R00513, EC 2.7.1.48). Catalysed by uridine kinase: BCIN_12g03720.
Cytidine => CMP. UTP + Cytidine <=> UDP + CMP (R00516). Catalysed by uridine kinase: BCIN_12g03720.
CMP <=> CDP. ATP + CMP <=> ADP + CDP (R00512, EC 2.7.4.14). Catalysed by UMP-CMP kinase: BCIN_01g09550, BCIN_14g02310.
CDP => CMP. CDP + H2O <=> CMP + Orthophosphate (R00514, EC 3.6.1.5). Catalysed by Golgi apyrase: BCIN_12g02700.
dCMP => dUMP. dCMP + H2O <=> dUMP + Ammonia (R01663, EC 3.5.4.12). Catalysed by dCMP deaminase: Bcdcd1 (BCIN_09g04720).
dCMP => Deoxycytidine. dCMP + H2O <=> Deoxycytidine + Orthophosphate (R01664, EC 3.1.3.89). Catalysed by 5'-deoxynucleotidase: BCIN_15g04370.
dCMP <=> dCDP. ATP + dCMP <=> ADP + dCDP (R01665, EC 2.7.4.14). Catalysed by UMP-CMP kinase: BCIN_01g09550, BCIN_14g02310.
2'-Deoxy-5-hydroxymethylcytidine-5'-diphosphate => 2'-Deoxy-5-hydroxymethylcytidine-5'-triphosphate. 2'-Deoxy-5-hydroxymethylcytidine-5'-diphosphate + ATP <=> 2'-Deoxy-5-hydroxymethylcytidine-5'-triphosphate + ADP (R00139, EC 2.7.4.6). Catalysed by nucleoside-diphosphate kinase: Bcynk1.
Deoxycytidine => Deoxyuridine. Deoxycytidine + H2O <=> Deoxyuridine + Ammonia (R02485, EC 3.5.4.5). Catalysed by cytidine deaminase: Bccdd1 (BCIN_15g00510).
Cytidine => CMP. GTP + Cytidine <=> GDP + CMP (R00517, EC 2.7.1.48). Catalysed by uridine kinase: BCIN_12g03720.
Cytidine => CMP. dATP + Cytidine <=> dADP + CMP (R01548). Catalysed by uridine kinase: BCIN_12g03720.
Cytidine => Uridine. Cytidine + H2O <=> Uridine + Ammonia (R01878, EC 3.5.4.5). Catalysed by cytidine deaminase: Bccdd1.
Cytidine => CMP. dGTP + Cytidine <=> dGDP + CMP (R02091). Catalysed by uridine kinase: BCIN_12g03720.
Cytidine => CMP. dCTP + Cytidine <=> dCDP + CMP (R02371). Catalysed by uridine kinase: BCIN_12g03720.
Cytidine => CMP. dUTP + Cytidine <=> dUDP + CMP (R02372). Catalysed by uridine kinase: BCIN_12g03720.
CTP => CDP. CTP + H2O <=> CDP + Orthophosphate (R00569, EC 3.6.1.5). Catalysed by Golgi apyrase: BCIN_12g02700.
P1,P4-Bis(5'-uridyl) tetraphosphate => UTP. P1,P4-Bis(5'-uridyl) tetraphosphate + H2O <=> UTP + UMP (R00969, EC 3.6.1.17). Catalysed by bis(5'-nucleosidyl)-tetraphosphatase: BCIN_13g02790.
5-Methylcytosine => Thymine. 5-Methylcytosine + H2O <=> Thymine + Ammonia (R01411, EC 3.5.4.1). Catalysed by cytosine/creatinine deaminase: Bcfcy1.
Pseudouridine => Pseudouridine 5'-phosphate. ATP + Pseudouridine <=> ADP + Pseudouridine 5'-phosphate (R03315, EC 2.7.1.83). Catalysed by pseudouridylate synthase / pseudouridine kinase: BCIN_07g02520.

Modules complete in this genome:
Pyrimidine ribonucleotide biosynthesis, UMP => UDP/UTP,CDP/CTP (M00052)
Deoxyribonucleotide biosynthesis, ADP/GDP/CDP/UDP => dATP/dGTP/dCTP/dUTP (M00053)
Pyrimidine deoxyribonucleotide biosynthesis, UDP => dTTP (M00938)
